Organism: Actinidia chinensis
Source: MapMan bin assignment (PLAZA 5.0)

Genes assigned to this bin (1):
- Actinidia30248

MapMan bin: Lipid metabolism > fatty acid biosynthesis > plastidial fatty acid synthase (ptFAS) system > ketoacyl-ACP synthase (ptKAS) activities > ketoacyl-ACP synthase II
Identifier: 5.1.4.2.2
Parent bin: Lipid metabolism > fatty acid biosynthesis > plastidial fatty acid synthase (ptFAS) system > ketoacyl-ACP synthase (ptKAS) activities
